One subsystem of EMBL GEMs Halomonas korlensis CGMCC 1 6981, a genome-scale metabolic model of Halomonas korlensis CGMCC 1 6981: 14 reactions and 19 genes.
The model file names no subsystems; reactions are grouped by the subsystem or pathway that their identifiers have in BiGG, VMH, KEGG or MetaCyc, so a group may be only a fragment of its pathway.

reaction | equation | compartment | EC | gene rule | PMID
Alanyl aminopeptidase (cys-gly) | Cys-Gly + H2O → L-Cysteine + Glycine | cytosol | 3.4.13.18 | WP_089794963.1 or WP_089795345.1 or WP_089795425.1 or WP_089796440.1 | -
Cysteine synthase  Thiosulfate | O-Acetyl-L-serine + Reduced thioredoxin + Thiosulfate ⇌ Acetate + L-Cysteine + H+ + Sulfite + Oxidized thioredoxin | cytosol | 2.5.1.47, 2.5.1.49, 4.2.99.8 | WP_089795786.1 | -
Cysteine desulfurase | L-Cysteine → L-Alanine + Sulfur | cytosol | - | WP_089795425.1 | -
Sulfite reductase  NADPH2 | 5 H+ + 3 NADPH + Sulfite → 3 H2O + Hydrogen sulfide + 3 NADP+ | cytosol | 1.8.1.2 | WP_089791932.1 | -
Cysteine synthase | O-Acetyl-L-serine + Hydrogen sulfide → Acetate + L-Cysteine + H+ | cytosol | 2.5.1.65 | WP_089795786.1 or WP_089797317.1 | -
Cysteine synthase | O-Acetyl-L-serine + Hydrogen sulfide → Acetate + L-Cysteine | cytosol | 2.5.1.47, 2.5.1.65 | WP_089795786.1 | -
Sulfate adenyltransferase | ATP + GTP + H2O + Sulfate → Adenosine 5'-phosphosulfate + GDP + Phosphate + Diphosphate | cytosol | 2.7.7.4 | WP_089797145.1 or (WP_089795038.1 and WP_089795040.1) | -
Adenylyl-sulfate kinase | Adenosine 5'-phosphosulfate + ATP → ADP + H+ + 3'-Phosphoadenylyl sulfate | cytosol | 2.7.1.25 | WP_089792333.1 | -
Phosphoadenylyl-sulfate reductase (thioredoxin) | 3'-Phosphoadenylyl sulfate + Reduced thioredoxin → 2 H+ + Adenosine 3',5'-bisphosphate + Sulfite + Oxidized thioredoxin | cytosol | 1.8.4.8 | WP_089794835.1 or WP_089795206.1 or (WP_089794738.1 and WP_089795206.1) or (WP_089794835.1 and WP_089795206.1) | -
3',5'-bisphosphate nucleotidase | H2O + Adenosine 3',5'-bisphosphate → AMP + Phosphate | cytosol | 3.1.3.7 | WP_089795231.1 | -
Phosphoadenylyl-sulfate reductase (glutaredoxin) | Glutaredoxin (reduced) + 3'-Phosphoadenylyl sulfate → Glutaredoxin (oxidized) + 2 H+ + Adenosine 3',5'-bisphosphate + Sulfite | cytosol | 1.8.4.8 | WP_089791898.1 or WP_089795206.1 or WP_089795650.1 or (WP_089791898.1 and WP_089795206.1) or (WP_089795206.1 and WP_089795650.1) | -
Serine O-acetyltransferase | Acetyl-CoA + L-Serine ⇌ O-Acetyl-L-serine + CoA | cytosol | 2.3.1.30 | WP_089793103.1 or WP_089795429.1 | -
O-acetyl-L-serine sulfhydrylase | O-Acetyl-L-serine + Thiosulfate → Acetate + S-Sulfo-L-cysteine | cytosol | 2.5.1.47 | WP_089795786.1 or WP_089797317.1 | -
S-sulfo-L-cysteine sulfite lyase | 2 Reduced glutathione + S-Sulfo-L-cysteine → L-Cysteine + Oxidized glutathione + H+ + Sulfite | cytosol | - | - | -

Genes: WP_089792333.1, WP_089795786.1, WP_089794963.1, WP_089795345.1, WP_089795425.1, WP_089796440.1, WP_089795231.1, WP_089797317.1, WP_089794835.1, WP_089795206.1, WP_089794738.1, WP_089791898.1, WP_089795650.1, WP_089797145.1, WP_089795038.1, WP_089795040.1, WP_089793103.1, WP_089795429.1, WP_089791932.1

Subsystem: Cysteine Metabolism